Pyrimidine metabolism - Fulvivirga lutea
KEGG pathway fuv00240
Organism: Fulvivirga lutea (Prokaryotes > Bacteria > Bacteroidota > Fulvivirga)
Projected from a reference pathway through KEGG orthologs, so not all of it need apply to this organism.
Class: Metabolism > Nucleotide metabolism

## Pyrimidine ribonucleotide biosynthesis, UMP => UDP/UTP,CDP/CTP (module M00052, complete in this genome)
1) UMP <=> UDP. ATP + UMP <=> ADP + UDP (R00158, EC 2.7.4.22). Catalysed by uridylate kinase: JR347_01595.
2) UDP <=> UTP. ATP + UDP <=> ADP + UTP (R00156, EC 2.7.4.6). Catalysed by nucleoside-diphosphate kinase: JR347_00130.
3) UTP => CTP. ATP + UTP + Ammonia <=> ADP + Orthophosphate + CTP (R00571, EC 6.3.4.2). Catalysed by CTP synthase: JR347_10985. Alternatively: ATP + UTP + L-Glutamine + H2O <=> ADP + Orthophosphate + CTP + L-Glutamate (R00573, EC 6.3.4.2). Catalysed by CTP synthase: JR347_10985.
4) CTP <=> CDP. ATP + CDP <=> ADP + CTP (R00570, EC 2.7.4.6). Catalysed by nucleoside-diphosphate kinase: JR347_00130.

## Deoxyribonucleotide biosynthesis, ADP/GDP/CDP/UDP => dATP/dGTP/dCTP/dUTP (module M00053, complete in this genome)
1) ADP => dADP. dADP + Thioredoxin disulfide + H2O <=> Thioredoxin + ADP (R02017, EC 1.17.4.1). Catalysed by ribonucleoside-diphosphate reductase alpha chain: JR347_05380; ribonucleoside-diphosphate reductase beta chain: JR347_05385.
2) dADP => dATP. ATP + dADP <=> ADP + dATP (R01137, EC 2.7.4.6). Catalysed by nucleoside-diphosphate kinase: JR347_00130.
3) New starting compound: GDP => dGDP. dGDP + Thioredoxin disulfide + H2O <=> GDP + Thioredoxin (R02019, EC 1.17.4.1). Catalysed by ribonucleoside-diphosphate reductase alpha chain: JR347_05380; ribonucleoside-diphosphate reductase beta chain: JR347_05385.
4) dGDP => dGTP. ATP + dGDP <=> ADP + dGTP (R01857, EC 2.7.4.6). Catalysed by nucleoside-diphosphate kinase: JR347_00130.
5) New starting compound: CDP => dCDP. dCDP + Thioredoxin disulfide + H2O <=> Thioredoxin + CDP (R02024, EC 1.17.4.1). Catalysed by ribonucleoside-diphosphate reductase alpha chain: JR347_05380; ribonucleoside-diphosphate reductase beta chain: JR347_05385.
6) dCDP <=> dCTP. ATP + dCDP <=> ADP + dCTP (R02326, EC 2.7.4.6). Catalysed by nucleoside-diphosphate kinase: JR347_00130.
7) New starting compound: UDP => dUDP. dUDP + Thioredoxin disulfide + H2O <=> Thioredoxin + UDP (R02018, EC 1.17.4.1). Catalysed by ribonucleoside-diphosphate reductase alpha chain: JR347_05380; ribonucleoside-diphosphate reductase beta chain: JR347_05385.
8) dUDP <=> dUTP. ATP + dUDP <=> ADP + dUTP (R02331, EC 2.7.4.6). Catalysed by nucleoside-diphosphate kinase: JR347_00130.

## De novo pyrimidine biosynthesis, glutamine (+ PRPP) => UMP (module M00051, partly present)
1) L-Glutamine => Carbamoyl phosphate. 2 ATP + L-Glutamine + HCO3- + H2O <=> 2 ADP + Orthophosphate + L-Glutamate + Carbamoyl phosphate (R00575, EC 6.3.5.5). Catalysed by carbamoyl-phosphate synthase large subunit: carB (JR347_05975); carbamoyl-phosphate synthase small subunit: carA (JR347_01370).
2) Carbamoyl phosphate => N-Carbamoyl-L-aspartate. Carbamoyl phosphate + L-Aspartate <=> Orthophosphate + N-Carbamoyl-L-aspartate (R01397, EC 2.1.3.2). Catalysed by aspartate carbamoyltransferase catalytic subunit: JR347_10010.
3) N-Carbamoyl-L-aspartate <=> (S)-Dihydroorotate. (S)-Dihydroorotate + H2O <=> N-Carbamoyl-L-aspartate (R01993, EC 3.5.2.3). Catalysed by dihydroorotase: JR347_01985, pyrC (JR347_09760).
4) (S)-Dihydroorotate <=> Orotate. (S)-Dihydroorotate + Quinone <=> Orotate + Hydroquinone (R01868, EC 1.3.5.2). Catalysed by dihydroorotate dehydrogenase: JR347_00750.
5) Orotate + 5-Phospho-alpha-D-ribose 1-diphosphate <=> Orotidine 5'-phosphate. Orotidine 5'-phosphate + Diphosphate <=> Orotate + 5-Phospho-alpha-D-ribose 1-diphosphate (R01870, EC 2.4.2.10). Catalysed by orotate phosphoribosyltransferase: JR347_08305.
6) Orotidine 5'-phosphate => UMP. Orotidine 5'-phosphate <=> UMP + CO2 (R00965, EC 4.1.1.23). Catalysed by orotidine-5'-phosphate decarboxylase: pyrF (JR347_00730).

## Pyrimidine deoxyribonucleotide biosynthesis, UDP => dTTP (module M00938, partly present)
1) UDP => dUDP. Reaction R02018 (JR347_05380, JR347_05385), as in step 7 of module M00053.
2) dUDP <=> dUTP. Reaction R02331 (JR347_00130), as in step 8 of module M00053.
3) dUTP => dUMP. Reaction R02100. No gene is listed for this step.
4) dUMP => dTMP. dUMP + 5,10-Methylenetetrahydrofolate <=> Dihydrofolate + dTMP (R02101, EC 2.1.1.45). Catalysed by thymidylate synthase: JR347_12210.
5) dTMP => dTDP. Reaction R02094. No gene is listed for this step.
6) dTDP <=> dTTP. ATP + dTDP <=> ADP + dTTP (R02093, EC 2.7.4.6). Catalysed by nucleoside-diphosphate kinase: JR347_00130.

## Further reactions
- 3-Oxopropanoate => 3-Hydroxypropanoate. 3-Hydroxypropanoate + NADP+ <=> 3-Oxopropanoate + NADPH + H+ (R09289, EC 1.1.1.-). Catalysed by 3-hydroxy acid dehydrogenase / malonic semialdehyde reductase: JR347_00875.
- Uracil => UMP. UMP + Diphosphate <=> Uracil + 5-Phospho-alpha-D-ribose 1-diphosphate (R00966, EC 2.4.2.9). Catalysed by uracil phosphoribosyltransferase: upp (JR347_00225); pyrimidine operon attenuation protein / uracil phosphoribosyltransferase: JR347_05080, pyrR (JR347_10005).
- UMP => Uridine. UMP + H2O <=> Uridine + Orthophosphate (R00963, EC 3.1.3.5). Catalysed by 5'/3'-nucleotidase: surE (JR347_15800).
- Uridine => UMP. ATP + Uridine <=> ADP + UMP (R00964, EC 2.7.1.48). Catalysed by uridine kinase: JR347_00105.
- Uridine => UMP. UTP + Uridine <=> UDP + UMP (R00967). Catalysed by uridine kinase: JR347_00105.
- Uridine => UMP. GTP + Uridine <=> GDP + UMP (R00968, EC 2.7.1.48). Catalysed by uridine kinase: JR347_00105.
- Uridine => UMP. ITP + Uridine <=> IDP + UMP (R00970). Catalysed by uridine kinase: JR347_00105.
- Uridine <=> Uracil. Uridine + Orthophosphate <=> Uracil + alpha-D-Ribose 1-phosphate (R01876, EC 2.4.2.3). Catalysed by uridine phosphorylase: JR347_00710.
- Uridine => UMP. dGTP + Uridine <=> dGDP + UMP (R01880). Catalysed by uridine kinase: JR347_00105.
- Uridine => UMP. dTTP + Uridine <=> dTDP + UMP (R02097). Catalysed by uridine kinase: JR347_00105.
- Uridine => UMP. dCTP + Uridine <=> dCDP + UMP (R02327). Catalysed by uridine kinase: JR347_00105.
- Uridine => UMP. dUTP + Uridine <=> dUDP + UMP (R02332). Catalysed by uridine kinase: JR347_00105.
- dUMP => Deoxyuridine. dUMP + H2O <=> Deoxyuridine + Orthophosphate (R02102, EC 3.1.3.5). Catalysed by 5'/3'-nucleotidase: surE.
- Deoxyuridine => dUMP. ATP + Deoxyuridine <=> ADP + dUMP (R02099, EC 2.7.1.21). Catalysed by thymidine kinase: JR347_01530.
- Deoxyuridine <=> Uracil. Deoxyuridine + Orthophosphate <=> Uracil + 2-Deoxy-D-ribose 1-phosphate (R02484, EC 2.4.2.3). Catalysed by uridine phosphorylase: JR347_00710.
- dTMP => Thymidine. dTMP + H2O <=> Thymidine + Orthophosphate (R01569, EC 3.1.3.5). Catalysed by 5'/3'-nucleotidase: surE.
- Thymidine => dTMP. ATP + Thymidine <=> ADP + dTMP (R01567, EC 2.7.1.21). Catalysed by thymidine kinase: JR347_01530.
- dTTP => dTMP. dTTP + H2O <=> dTMP + Diphosphate (R11323, EC 3.6.1.-). Catalysed by nucleoside triphosphate pyrophosphatase: maf (JR347_12260).
- UTP => UMP. UTP + H2O <=> UMP + Diphosphate (R00662, EC 3.6.1.-). Catalysed by nucleoside triphosphate pyrophosphatase: maf.
- CTP => CMP. CTP + H2O <=> CMP + Diphosphate (R00515, EC 3.6.1.-). Catalysed by nucleoside triphosphate pyrophosphatase: maf.
- Cytidine => CMP. ATP + Cytidine <=> ADP + CMP (R00513, EC 2.7.1.48). Catalysed by uridine kinase: JR347_00105.
- CMP => Cytidine. CMP + H2O <=> Cytidine + Orthophosphate (R00511, EC 3.1.3.5). Catalysed by 5'/3'-nucleotidase: surE.
- Cytidine => CMP. UTP + Cytidine <=> UDP + CMP (R00516). Catalysed by uridine kinase: JR347_00105.
- CMP <=> CDP. ATP + CMP <=> ADP + CDP (R00512, EC 2.7.4.25). Catalysed by CMP/dCMP kinase: JR347_08060.
- dCMP => dUMP. dCMP + H2O <=> dUMP + Ammonia (R01663, EC 3.5.4.12). Catalysed by dCMP deaminase: JR347_14965.
- dCMP => Deoxycytidine. dCMP + H2O <=> Deoxycytidine + Orthophosphate (R01664, EC 3.1.3.5). Catalysed by 5'/3'-nucleotidase: surE.
- Deoxycytidine => dCMP. ATP + Deoxycytidine <=> ADP + dCMP (R01666, EC 2.7.1.74). Catalysed by deoxyadenosine/deoxycytidine kinase: JR347_13570.
- dCMP <=> dCDP. ATP + dCMP <=> ADP + dCDP (R01665, EC 2.7.4.25). Catalysed by CMP/dCMP kinase: JR347_08060.
- 2'-Deoxy-5-hydroxymethylcytidine-5'-diphosphate => 2'-Deoxy-5-hydroxymethylcytidine-5'-triphosphate. 2'-Deoxy-5-hydroxymethylcytidine-5'-diphosphate + ATP <=> 2'-Deoxy-5-hydroxymethylcytidine-5'-triphosphate + ADP (R00139, EC 2.7.4.6). Catalysed by nucleoside-diphosphate kinase: JR347_00130.
- Deoxycytidine => Deoxyuridine. Deoxycytidine + H2O <=> Deoxyuridine + Ammonia (R02485, EC 3.5.4.5). Catalysed by cytidine deaminase: cdd (JR347_00815).
- Cytidine => CMP. GTP + Cytidine <=> GDP + CMP (R00517, EC 2.7.1.48). Catalysed by uridine kinase: JR347_00105.
- Cytidine => CMP. dATP + Cytidine <=> dADP + CMP (R01548). Catalysed by uridine kinase: JR347_00105.
- Cytidine => Uridine. Cytidine + H2O <=> Uridine + Ammonia (R01878, EC 3.5.4.5). Catalysed by cytidine deaminase: cdd.
- Cytidine => CMP. dGTP + Cytidine <=> dGDP + CMP (R02091). Catalysed by uridine kinase: JR347_00105.
- Cytidine => CMP. dCTP + Cytidine <=> dCDP + CMP (R02371). Catalysed by uridine kinase: JR347_00105.
- Cytidine => CMP. dUTP + Cytidine <=> dUDP + CMP (R02372). Catalysed by uridine kinase: JR347_00105.
- 3'-UMP => Uridine. 3'-UMP + H2O <=> Uridine + Orthophosphate (R01877, EC 3.1.3.6). Catalysed by 5'/3'-nucleotidase: surE.
- 3'-CMP => Cytidine. 3'-CMP + H2O <=> Cytidine + Orthophosphate (R02370, EC 3.1.3.6). Catalysed by 5'/3'-nucleotidase: surE.

## Modules complete in this genome
- Pyrimidine ribonucleotide biosynthesis, UMP => UDP/UTP,CDP/CTP (M00052)
- Deoxyribonucleotide biosynthesis, ADP/GDP/CDP/UDP => dATP/dGTP/dCTP/dUTP (M00053)
